Fructose and mannose metabolism - Staphylococcus caprae
KEGG pathway scar00051
Organism: Staphylococcus caprae (Prokaryotes > Bacteria > Bacilli > Staphylococcus)
Derived from the reference map by orthology, which does not show that the pathway is active here.
Class: Metabolism > Carbohydrate metabolism

Reactions:
D-Fructose 6-phosphate <=> D-Mannose 6-phosphate. D-Mannose 6-phosphate <=> D-Fructose 6-phosphate (R00772, EC 5.3.1.8). Catalysed by mannose-6-phosphate isomerase: DWB96_03950, manA (DWB96_01130).
D-Fructose 6-phosphate => D-Fructose 1,6-bisphosphate. ATP + D-Fructose 6-phosphate <=> ADP + D-Fructose 1,6-bisphosphate (R00756, EC 2.7.1.11). Catalysed by 6-phosphofructokinase 1: pfkA (DWB96_05900).
D-Fructose 1,6-bisphosphate => D-Fructose 6-phosphate. D-Fructose 1,6-bisphosphate + H2O <=> D-Fructose 6-phosphate + Orthophosphate (R00762, EC 3.1.3.11). Catalysed by fructose-1,6-bisphosphatase III: DWB96_02270.
D-Fructose 1,6-bisphosphate <=> D-Glyceraldehyde 3-phosphate. D-Fructose 1,6-bisphosphate <=> Glycerone phosphate + D-Glyceraldehyde 3-phosphate (R01068, EC 4.1.2.13). Catalysed by fructose-bisphosphate aldolase, class I: DWB96_01695; fructose-bisphosphate aldolase, class II: DWB96_04050.
D-Glyceraldehyde 3-phosphate <=> Glycerone phosphate (R01015, EC 5.3.1.1). Catalysed by triosephosphate isomerase (TIM): DWB96_10335.
D-Fructose 1-phosphate <=> Glycerone phosphate + D-Glyceraldehyde (R02568, EC 4.1.2.13). Catalysed by fructose-bisphosphate aldolase, class I: DWB96_01695; fructose-bisphosphate aldolase, class II: DWB96_04050.
D-Fructose 1-phosphate => D-Fructose 1,6-bisphosphate. ATP + D-Fructose 1-phosphate <=> ADP + D-Fructose 1,6-bisphosphate (R13203, EC 2.7.1.56). Catalysed by 1-phosphofructokinase: pfkB (DWB96_10740).
D-Fructose => D-Fructose 1-phosphate. Protein N(pi)-phospho-L-histidine + D-Fructose <=> Protein histidine + D-Fructose 1-phosphate (R03232, EC 2.7.1.202). Catalysed by fructose PTS system EIIBC or EIIC component: DWB96_10735.
D-Mannose => D-Mannose 6-phosphate. Protein N(pi)-phospho-L-histidine + D-Mannose <=> Protein histidine + D-Mannose 6-phosphate (R02630, EC 2.7.1.191). Catalysed by mannose PTS system EIIBCA component: DWB96_01135.
D-Mannitol 1-phosphate <=> D-Fructose 6-phosphate. D-Mannitol 1-phosphate + NAD+ <=> D-Fructose 6-phosphate + NADH + H+ (R00758, EC 1.1.1.17). Catalysed by mannitol-1-phosphate 5-dehydrogenase: DWB96_03895.
Mannitol => D-Mannitol 1-phosphate. Protein N(pi)-phospho-L-histidine + Mannitol <=> Protein histidine + D-Mannitol 1-phosphate (R02704, EC 2.7.1.197). Catalysed by mannitol PTS system EIIA component: DWB96_03900; mannitol PTS system EIICBA or EIICB component: DWB96_03910.
